Pathway: Carotenoid biosynthesis - Streptomyces venezuelae
KEGG pathway sve00906
Organism: Streptomyces venezuelae (Prokaryotes > Bacteria > Actinomycetota > Streptomyces)
The steps and any description are KEGG's general ones. This genome's genes are matched to them by orthology.
Class: Metabolism > Metabolism of terpenoids and polyketides

## Reactions
Geranylgeranyl diphosphate => Prephytoene diphosphate. 2 Geranylgeranyl diphosphate <=> Diphosphate + Prephytoene diphosphate (R02065, EC 2.5.1.32). Catalysed by 15-cis-phytoene synthase: SVEN_6448, SVEN_7424.
Prephytoene diphosphate => 15-cis-Phytoene. Prephytoene diphosphate <=> Diphosphate + 15-cis-Phytoene (R04218, EC 2.5.1.32). Catalysed by 15-cis-phytoene synthase: SVEN_6448, SVEN_7424.
Prephytoene diphosphate => 15-cis-Phytoene. Prephytoene diphosphate <=> all-trans-Phytoene + Diphosphate (R07270, EC 2.5.1.32). Catalysed by 15-cis-phytoene synthase: SVEN_6448, SVEN_7424.
